# Benzoate degradation - Corynebacterium incognitum
KEGG pathway cik00362
Organism: Corynebacterium incognitum (Prokaryotes > Bacteria > Actinomycetota > Corynebacterium)
Derived from the reference map by orthology, which does not show that the pathway is active here.
Only part of this genome's gene assignments is listed here.
Class: Metabolism > Xenobiotics biodegradation and metabolism

Reactions:
- Crotonoyl-CoA => (S)-3-Hydroxybutanoyl-CoA. (S)-3-Hydroxybutanoyl-CoA <=> Crotonoyl-CoA + H2O (R03026, EC 4.2.1.17). Catalysed by enoyl-CoA hydratase: H0194_09300.
